Glycolate biosynthesis in Hansschlegelia quercus

Class: Organic acid metabolism. Proteins placed by automatic annotation (unreviewed entries).

Sub-pathway: glycolate from 2-phosphoglycolate
Step 1 of 1: phosphoglycolate phosphatase (EC 3.1.3.18). Genes: gph (EYR15_01920, A0A4Q9GKW4)
  2-phosphoglycolate + H2O = glycolate + phosphate [RHEA:14369]
